Alanine, aspartate and glutamate metabolism in Synergistetes bacterium SGP1
Subsystem of Path2Models BMID000000142730, a genome-scale metabolic model of Synergistetes bacterium SGP1. It holds 13 reactions and 8 genes.
The model assigns no subsystems; reactions are grouped by the KEGG pathway of their KEGG reaction, so a group may be only a fragment of its pathway. Arrows are two-way because the pipeline did not curate directions.

- D-aspartate(1-) <=> L-aspartate(1-) in the intracellular. aspartate racemase (EC 5.1.1.13), encoded by SY1_05350. KEGG R00491.
- H(+) + IMP(2-) + L-aspartate(1-) + GTP <=> 2 H(+) + GDP(2-) + N(6)-(1,2-dicarboxylatoethyl)-AMP(4-) + phosphate in the intracellular. IMP:L-aspartate ligase (GDP-forming) (EC 6.3.4.4), encoded by SY1_22570. KEGG R01135.
- H2O + ATP + L-glutamine zwitterion + L-aspartate(1-) <=> H(+) + diphosphate(3-) + AMP + L-asparagine zwitterion + L-glutamate in the intracellular. L-aspartate:L-glutamine amido-ligase (AMP-forming) (EC 6.3.5.4), encoded by SY1_21460 or SY1_22370. KEGG R00578.
- NH4(+) + L-aspartate(1-) <=> L-asparagine zwitterion + H2O in the intracellular. L-Asparagine amidohydrolase (EC 3.5.1.1, 3.5.1.38, 3.5.5.4), encoded by SY1_22370 or SY1_21460. KEGG R00485.
- H(+) + diphosphate(3-) + AMP + L-asparagine zwitterion <=> NH4(+) + ATP + L-aspartate(1-) in the intracellular. L-aspartate:ammonia ligase (AMP-forming) (EC 6.3.1.1, 6.3.5.4), encoded by SY1_21460 or SY1_22370. KEGG R00483.
- H2O + dioxygen + L-aspartate(1-) <=> NH4(+) + hydrogen peroxide + oxaloacetate in the intracellular. L-Aspartic acid:oxygen oxidoreductase (deaminating) (EC 1.4.3.15, 1.4.3.16, 1.4.3.2), encoded by SY1_06080. KEGG R00357.
- H2O + NAD(+) + L-glutamate <=> H(+) + NADH(2-) + NH4(+) + 2-oxoglutarate in the intracellular. L-glutamate:NAD+ oxidoreductase (deaminating) (EC 1.4.1.2, 1.4.1.3, 1.4.1.4), encoded by SY1_14370. KEGG R00243.
- H2O + NADP(+) + L-glutamate <=> H(+) + NH4(+) + 2-oxoglutarate + NADPH in the intracellular. L-Glutamate:NADP+ oxidoreductase (deaminating) (EC 1.4.1.13, 1.4.1.2, 1.4.1.3, 1.4.1.4), encoded by SY1_14370. KEGG R00248.
- H(+) + NADH(2-) + 2-oxoglutarate + L-glutamine zwitterion <=> NAD(+) + 2 L-glutamate in the intracellular. L-glutamate:NAD+ oxidoreductase (transaminating) (EC 1.4.1.14), encoded by SY1_14370 or SY1_21460. KEGG R00093.
- H(+) + L-glutamine zwitterion + ADP + phosphate <=> NH4(+) + ATP + L-glutamate in the intracellular. L-Glutamate:ammonia ligase (ADP-forming) (EC 6.3.1.2), encoded by SY1_23590. KEGG R00253.
- H2O + L-glutamine zwitterion <=> NH4(+) + L-glutamate in the intracellular. L-Glutamine amidohydrolase (EC 1.4.1.13, 1.4.7.1, 3.5.1.2, 3.5.1.38, 4.3.3.6, 6.3.5.4, 6.3.5.5), encoded by SY1_23590. KEGG R00256.
- H(+) + 2-oxoglutarate + L-glutamine zwitterion + NADPH <=> NADP(+) + 2 L-glutamate in the intracellular. L-Glutamate:NADP+ oxidoreductase (transaminating) (EC 1.4.1.13), encoded by SY1_14370 or SY1_21460. KEGG R00114.
- L-argininium(1+) + fumarate(2-) <=> (N(omega)-L-arginino)succinate(1-) in the intracellular. 2-(Nomega-L-arginino)succinate arginine-lyase (fumarate-forming) (EC 4.3.2.1), encoded by SY1_00810. KEGG R01086.